Terpenoid backbone biosynthesis in Photobacterium phosphoreum
Subsystem of Photobacterium_phosphoreum_S48_bc43_testmultiplegenomes (TheMEMOLab/SalmonMicrobialGenomeAtlas_SMGA), a genome-scale metabolic model of Photobacterium phosphoreum. It holds 11 reactions and 9 genes.
The model file names no subsystems; reactions are grouped by the subsystem or pathway that their identifiers have in BiGG, VMH, KEGG or MetaCyc, so a group may be only a fragment of its pathway.

reaction | equation | compartment | EC | gene rule | PMID
CTP 2 C Methyl D erythritol 4 phosphate cytidylyltransferase | CTP + 2-C-methyl-D-erythritol 4-phosphate -> Diphosphate + 4-(cytidine 5'-diphospho)-2-C-methyl-D-erythritol | cytosol | 2.7.7.60 | Photobacterium_phosphoreum_S48_bc43__testmultiplegenomes.RAST.CDS.3007 | -
ATP 4 Cytidine 5 diphospho 2 C methyl D erythritol 2 phosphotransferase | ATP + 4-(cytidine 5'-diphospho)-2-C-methyl-D-erythritol -> H+ + ADP + 2-phospho-4-(cytidine 5'-diphospho)-2-C-methyl-D-erythritol | cytosol | 2.7.1.148 | Photobacterium_phosphoreum_S48_bc43__testmultiplegenomes.RAST.CDS.2801 | -
2 Phospho 4 cytidine 5 diphospho 2 C methyl D erythritol CMP lyase cyclizing | 2-phospho-4-(cytidine 5'-diphospho)-2-C-methyl-D-erythritol <-> CMP + 2-C-methyl-D-erythritol 2,4-cyclodiphosphate | cytosol | 4.6.1.12 | Photobacterium_phosphoreum_S48_bc43__testmultiplegenomes.RAST.CDS.3006 | -
1 Deoxy D xylulose 5 phosphate isomeroreductase | NADP+ + 2-C-methyl-D-erythritol 4-phosphate <-> H+ + NADPH + 1-deoxy-D-xylulose 5-phosphate | cytosol | 1.1.1.267 | Photobacterium_phosphoreum_S48_bc43__testmultiplegenomes.RAST.CDS.2893 | -
isopentenyl diphosphate NADP plus oxidoreductase | H+ + NADPH + 1-hydroxy-2-methyl-2-(E)-butenyl 4-diphosphate -> H2O + NADP+ + Isopentenyl diphosphate | cytosol | 1.17.1.2 | Photobacterium_phosphoreum_S48_bc43__testmultiplegenomes.RAST.CDS.717 | -
Isopentenyl diphosphate delta3 delta2 isomerase | Isopentenyl diphosphate <-> Dimethylallyl diphosphate | cytosol | 5.3.3.2 | Photobacterium_phosphoreum_S48_bc43__testmultiplegenomes.RAST.CDS.4454 or Photobacterium_phosphoreum_S48_bc43__testmultiplegenomes.RAST.CDS.582 | -
GPPSYN RXN | Isopentenyl diphosphate + Dimethylallyl diphosphate -> H+ + Diphosphate + Geranyl diphosphate | cytosol | 2.5.1.1 | Photobacterium_phosphoreum_S48_bc43__testmultiplegenomes.RAST.CDS.920 | -
Geranyl diphosphate isopentenyl diphosphate geranyltrans transferase | Isopentenyl diphosphate + Geranyl diphosphate -> H+ + Diphosphate + Farnesyl diphosphate | cytosol | 2.5.1.10 | Photobacterium_phosphoreum_S48_bc43__testmultiplegenomes.RAST.CDS.920 | -
2E 6E farnesyl diphosphate isopentenyl diphosphate farnesyltranstransferase adding 5 isopentenyl units | 5 Isopentenyl diphosphate + Farnesyl diphosphate -> 5 H+ + 5 Diphosphate + All-trans-Octaprenyl diphosphate | cytosol | 2.5.1.90 | Photobacterium_phosphoreum_S48_bc43__testmultiplegenomes.RAST.CDS.502 | -
2E 6E farnesyl diphosphate isopentenyl diphosphate cistransferase adding 8 isopentenyl units | 7 Isopentenyl diphosphate + Trans,trans,cis-Geranylgeranyl diphosphate -> 7 H+ + 7 Diphosphate + Undecaprenyl diphosphate | cytosol | 2.5.1.31 | unknown gene | -
R08210 | H+ + NADH + 1-hydroxy-2-methyl-2-(E)-butenyl 4-diphosphate -> H2O + NAD+ + Dimethylallyl diphosphate | cytosol | 1.17.1.2 | Photobacterium_phosphoreum_S48_bc43__testmultiplegenomes.RAST.CDS.717 | -